A KEGG organism pathway
Organism: Corynebacterium callunae (Prokaryotes > Bacteria > Actinomycetota > Corynebacterium)
The steps and any description are KEGG's general ones. This genome's genes are matched to them by orthology.

## Reaction sequence 1
(1) D-Glucose 1-phosphate => dTDP-glucose. dTTP + D-Glucose 1-phosphate <=> Diphosphate + dTDP-glucose (R02328, EC 2.7.7.24). Catalysed by glucose-1-phosphate thymidylyltransferase: H924_01450.
(2) dTDP-glucose => dTDP-4-oxo-6-deoxy-D-glucose. dTDP-glucose <=> dTDP-4-oxo-6-deoxy-D-glucose + H2O (R06513, EC 4.2.1.46). Catalysed by dTDP-glucose 4,6-dehydratase: H924_01460.
(3) dTDP-4-oxo-6-deoxy-D-glucose <=> dTDP-4-dehydro-beta-L-rhamnose (R06514, EC 5.1.3.13). Catalysed by dTDP-4-dehydrorhamnose 3,5-epimerase/reductase: H924_01455.
(4) dTDP-4-dehydro-beta-L-rhamnose => dTDP-L-rhamnose. dTDP-L-rhamnose + NADP+ <=> dTDP-4-dehydro-beta-L-rhamnose + NADPH + H+ (R02777, EC 1.1.1.133). Catalysed by dTDP-4-dehydrorhamnose 3,5-epimerase/reductase: H924_01455.

## Further reactions
* D-Glucose 1-phosphate <=> D-Glucose 6-phosphate (R08639, EC 5.4.2.2). Catalysed by phosphoglucomutase: H924_10675.
* D-Glucose 6-phosphate <=> 1D-myo-Inositol 3-phosphate (R07324, EC 5.5.1.4). Catalysed by myo-inositol-1-phosphate synthase: H924_12570.
* 1D-myo-Inositol 3-phosphate => myo-Inositol. 1D-myo-Inositol 3-phosphate + H2O <=> myo-Inositol + Orthophosphate (R01187, EC 3.1.3.25). Catalysed by myo-inositol-1(or 4)-monophosphatase: H924_07985, H924_08810.
* D-Glucose => D-Glucose 6-phosphate. ATP + D-Glucose <=> ADP + D-Glucose 6-phosphate (R00299, EC 2.7.1.2). Catalysed by glucokinase: H924_09210, H924_11145.

The pathway described above: Streptomycin biosynthesis - Corynebacterium callunae
KEGG pathway ccn00521
Class: Metabolism > Biosynthesis of other secondary metabolites

## Modules complete in this genome
* dTDP-L-Rha biosynthesis, Glc-1P => dTDP-L-Rha (M00793)
